A KEGG organism pathway
Organism: Thiosulfatimonas sediminis (Prokaryotes > Bacteria > other Gammaproteobacteria > Thiosulfatimonas)
Genes are placed on KEGG's reference pathway by orthology. The organism may not use every step.

## Interactions and regulation (reference wiring, genes placed by orthology)
- Key: -> activation, -| inhibition, => induced expression, =| repressed expression, --- binding, -+- dissociation, ..> indirect effect, -/- lost interaction, ... state change.
- moaD --- moeB
- moaD -> moaE

## Genes
- yrkI (THMIRHAS_03500): UPF0033 protein YrkI [K04085; EC 2.8.1.-]
- THMIRHAS_18730: hypothetical protein [K04085; EC 2.8.1.-]
- mnmA (THMIRHAS_14270): tRNA-specific 2-thiouridylase MnmA [K00566; EC 2.8.1.13]
- moaE (THMIRHAS_01580): molybdopterin converting factor subunit 2 [K03635; EC 2.8.1.12]
- moaA (THMIRHAS_01560): GTP 3',8-cyclase [K03639; EC 4.1.99.22]
- moaD (THMIRHAS_01570): molybdopterin synthase sulfur carrier subunit [K03636]
- moeB (THMIRHAS_03690): molybdopterin-synthase adenylyltransferase MoeB [K21029; EC 2.7.7.80]
- moaC (THMIRHAS_01610): cyclic pyranopterin monophosphate synthase accessory protein [K03637; EC 4.6.1.17]
- mogA (THMIRHAS_18020): molybdopterin adenylyltransferase [K03831; EC 2.7.7.75]
- thiI (THMIRHAS_08580): tRNA sulfurtransferase [K03151; EC 2.8.1.4]
- THMIRHAS_12210: hypothetical protein [K03154]

Name of this pathway: Sulfur relay system - Thiosulfatimonas sediminis
KEGG pathway tse04122
Class: Genetic Information Processing > Folding, sorting and degradation
